Organism: Araneus ventricosus. Proteins placed by automatic annotation (unreviewed entries).

Other members. Genes: Pcyt1b (AVEN_58633_1, A0A4Y2HD17)

Pathway: phosphatidylcholine biosynthesis (phospholipid metabolism) in Araneus ventricosus.
